Lipoprotein biosynthesis (diacylglyceryl transfer) in Capnocytophaga ochracea DSM 7271

Class: Protein modification. Proteins placed by automatic annotation (unreviewed entries).

Member: phosphatidylglycerol--prolipoprotein diacylglyceryl transferase (EC 2.5.1.145). Genes: lgt (Coch_2041, C7M9K1)
  L-cysteinyl-[prolipoprotein] + a 1,2-diacyl-sn-glycero-3-phospho-(1'-sn-glycerol) = an S-1,2-diacyl-sn-glyceryl-L-cysteinyl-[prolipoprotein] + sn-glycerol 1-phosphate + H(+) [RHEA:56712]
